TRNA-queuosine biosynthesis in Streptococcus anginosus subsp. whileyi CCUG 39159

Class: tRNA modification. Proteins placed by automatic annotation (unreviewed entries).

Member: tRNA-guanosine(34) preQ1 transglycosylase (EC 2.4.2.29). Genes: tgt (HMPREF1043_0251, I0SIF9)
  7-aminomethyl-7-carbaguanine + guanosine(34) in tRNA = 7-aminomethyl-7-carbaguanosine(34) in tRNA + guanine [RHEA:24104]
Member: S-adenosylmethionine:tRNA ribosyltransferase-isomerase (EC 2.4.99.17). Genes: queA (HMPREF1043_1652, I0SBF5)
  7-aminomethyl-7-carbaguanosine(34) in tRNA + S-adenosyl-L-methionine = epoxyqueuosine(34) in tRNA + adenine + L-methionine + 2 H(+) [RHEA:32155]
Member: epoxyqueuosine reductase (EC 1.17.99.6). Genes: queH (HMPREF1043_2323, I0SAJ8)
  epoxyqueuosine(34) in tRNA + AH2 = queuosine(34) in tRNA + A + H2O [RHEA:32159]
